Glycolysis in Tenuifilum thalassicum 38H-str

Genome GCF_013265555.1 (Bacteroidota); 11 of 18 orthologous groups present.

- Pgi, Glucose-6-phosphate isomerase (COG0166; EC 5.3.1.9): FHG85_RS02840 (WP_173072813.1, 447 aa)
  alpha-D-glucose 6-phosphate = beta-D-fructose 6-phosphate
- PfkA, 6-phosphofructokinase, ATP- or PPi-dependent (COG0205; EC 2.7.1.11;EC 2.7.1.90): FHG85_RS04845 (WP_173073520.1, 400 aa), FHG85_RS06510 (WP_173074164.1, 364 aa)
  beta-D-fructose 6-phosphate + ATP = beta-D-fructose 1,6-bisphosphate + ADP + H(+); beta-D-fructose 6-phosphate + diphosphate = beta-D-fructose 1,6-bisphosphate + phosphate + H(+)
- RbsK, 6-phosphofructokinase, ribokinase family (COG0524; EC 2.7.1.11): FHG85_RS01345 (WP_173072484.1, 327 aa), FHG85_RS04035 (WP_173073233.1, 345 aa)
  beta-D-fructose 6-phosphate + ATP = beta-D-fructose 1,6-bisphosphate + ADP + H(+)
- Fba, Fructose bisphosphate aldolase, class II (COG0191; EC 4.1.2.13): FHG85_RS06700 (WP_173074241.1, 354 aa)
  beta-D-fructose 1,6-bisphosphate = D-glyceraldehyde 3-phosphate + dihydroxyacetone phosphate
- FbaB, Fructose bisphosphate aldolase, class IA (COG1830; EC 4.1.2.13): FHG85_RS04355 (WP_173073341.1, 352 aa)
  beta-D-fructose 1,6-bisphosphate = D-glyceraldehyde 3-phosphate + dihydroxyacetone phosphate
- TpiA, Triosephosphate isomerase (COG0149; EC 5.3.1.1): FHG85_RS09100 (WP_173075109.1, 251 aa)
  D-glyceraldehyde 3-phosphate = dihydroxyacetone phosphate
- GapA, Glyceraldehyde-3-phosphate dehydrogenase (COG0057; EC 1.2.1.12): FHG85_RS04730 (WP_173073475.1, 334 aa)
  D-glyceraldehyde 3-phosphate + phosphate + NAD(+) = (2R)-3-phospho-glyceroyl phosphate + NADH + H(+)
- Pgk, 3-phosphoglycerate kinase (COG0126; EC 2.7.2.3): FHG85_RS00840 (WP_173072387.1, 420 aa)
  (2R)-3-phosphoglycerate + ATP = (2R)-3-phospho-glyceroyl phosphate + ADP
- GpmI, Phosphoglycerate mutase, BPG-independent (COG0696; EC 5.4.2.12): FHG85_RS10510 (WP_173075650.1, 507 aa)
  (2R)-2-phosphoglycerate = (2R)-3-phosphoglycerate
- Eno, Enolase (COG0148; EC 4.2.1.11): FHG85_RS11295 (WP_173075954.1, 430 aa)
  (2R)-2-phosphoglycerate = phosphoenolpyruvate + H2O
- PykF, Pyruvate kinase (COG0469; EC 2.7.1.40): FHG85_RS05700 (WP_173073863.1, 471 aa)
  pyruvate + ATP = phosphoenolpyruvate + ADP + H(+)
Not found in this genome: Glk (COG0837), Hxk (COG5026), OxdD (COG2140), Pfk2 (COG4809), Fba1 (COG3588), GpmA (COG0588), ApgM (COG3635)
